A KEGG organism pathway
Organism: Pomacea canaliculata (golden apple snail) (Eukaryotes > Animals > other Protostomes > Mollusks)
Projected from a reference pathway through KEGG orthologs, so not all of it need apply to this organism.

## Genes
* 112558304: V-type proton ATPase 116 kDa subunit a-like isoform X1 [K02154]
* 112558950: V-type proton ATPase 116 kDa subunit a-like isoform X1 [K02154]
* 112576648: V-type proton ATPase subunit d 1-like [K02146]
* 112561286: V-type proton ATPase subunit H-like isoform X1 [K02144]
* 112571944: V-type proton ATPase subunit S1-like [K03662]
* 112558506: V-type proton ATPase 16 kDa proteolipid subunit-like [K02155]
* 112573306: V-type proton ATPase 21 kDa proteolipid subunit-like [K03661]
* 112554441: LOW QUALITY PROTEIN: dmX-like protein 2 [K24155]
* 112576706: WD repeat-containing protein 7-like isoform X1 [K24738]
* 112562113: oxidation resistance protein 1-like isoform X1 [K25442]
* 112568668: lysosomal protective protein-like [K13289; EC 3.4.16.5]
* 112561908: cathepsin B-like [K01363; EC 3.4.22.1]
* 112562422: cathepsin B-like [K01363; EC 3.4.22.1]
* 112562423: cathepsin B-like [K01363; EC 3.4.22.1]
* 112571494: dipeptidyl peptidase 1-like [K01275; EC 3.4.14.1]

The pathway described above: Lysosome - Pomacea canaliculata (golden apple snail)
KEGG pathway pcan04142
Class: Cellular Processes > Transport and catabolism

Lysosomes are membrane-delimited organelles in animal cells serving as the cell's main digestive compartment to which all sorts of macromolecules are delivered for degradation. They contain more than 40 hydrolases in an acidic environment (pH of about 5). After synthesis in the ER, lysosomal enzymes are decorated with mannose-6-phosphate residues, which are recognized by mannose-6-phosphate receptors in the trans-Golgi network. They are packaged into clathrin-coated vesicles and are transported to late endosomes. Substances for digestion are acquired by the lysosomes via a series of processes including endocytosis, phagocytosis, and autophagy.
